Starch biosynthesis

Organism: Nymphaea colorata
Source: Plant Reactome R-NCO-1119477; GO: starch biosynthetic process (GO:0019252)

Inferred computationally, by protein orthology, from the curated rice pathway; names of forms and residue numbers follow that pathway's proteins.

Parent pathway: Carbohydrate metabolism; Regulatory network of nutrient accumulation; Root gravitropism

Steps, following the curated links (steps without a link are placed after those that make their inputs):

(1) Glucose-6-phosphate isomerase
Fru(6)P => G6P
Compartment: cytosol
Where:
  Fru(6)P = beta-D-fructofuranose 6-phosphate(2-)
  G6P = alpha-D-glucose 6-phosphate(2-)

(2) Glucose-6-phosphate/phosphate transport
G6P [cytosol] => G6P [amyloplast]
Catalyst: NC11G0116600 [amyloplast], glucose-6-phosphate transmembrane transporter activity

(3) Phosphoglucomutase
G6P => G1P
Compartment: cytosol
Catalyst: phosphoglucomutase, phosphoglucomutase activity (EC 5.4.2.2)
Where:
  G1P = alpha-D-glucose 1-phosphate(2-)
  phosphoglucomutase = any of NC8G0215150, NC2G0036780
Follows, from another pathway: UTP--glucose-1-phosphate uridylyltransferase (in Galactose degradation II)
Next: step 8, step 4
Leads on, in another pathway, to: UTP--glucose-1-phosphate uridylyltransferase (in Galactose degradation II); alpha-D-glucose 6-phosphate <=> fructose-6-phosphate [cytosol] (in Cytosolic glycolysis); UTP--glucose-1-phosphate uridylyltransferase (in Sucrose biosynthesis)

(4) Glucose-1-phosphate adenylyltransferase (amyloplast)
G1P + ATP + H+ => PPi + ADP-alpha-D-glucose
Compartment: amyloplast
Catalyst: AGPase-amyloplast-located, glucose-1-phosphate adenylyltransferase activity (EC 2.7.7.27)
Where:
  ADP-alpha-D-glucose = ADP alpha-D-glucoside
  AGPase-amyloplast-located = complex of 2 Homologues of AGPS1, 2 AGPL
  Homologues of AGPS1 = any of NC3G0227200, NC8G0216000
  AGPL = any of NC9G0171050, Homologues of AGPL3, NC5G0251600
  Homologues of AGPL3 = any of NC2G0010270, NC11G0015340

(5) Starch synthase (amyloplast)
ADP-alpha-D-glucose + (1,4-alpha-glycosyl)n => (1,4-alpha-glycosyl)n + ADP + H+
Compartment: amyloplast
Catalyst: soluble Starch Synthase (SSs), alpha-1,4-glucan glucosyltransferase (ADP-glucose donor) activity (EC 2.4.1.21)
Where:
  (1,4-alpha-glycosyl)n = (1->4)-alpha-D-glucan
  soluble Starch Synthase (SSs) = any of NC1G0134700, NC2G0033750, NC7G0246790, NC9G0112470, soluble Starch Synthase (SSIIIA/SSIII-2) (NC1G0134700)
Next: step 6

(6) Amylopectin formation is catalyzed by the starch branching enzyme (SBE), starch de-branching (DBE) enzymes/Isoamylase (ISA), and pullulanase.
(1,4-alpha-glycosyl)n => amylopectin
Compartment: amyloplast
Catalyst: SBE and DBE enzymes, 1,4-alpha-glucan branching enzyme activity (EC 2.4.1.18)
Where:
  SBE and DBE enzymes = any of Homologues of 1,4-alpha-glucan-branching enzyme (SBE3), NC8G0211930, SBE1 (NC9G0172780), ISA2 (NC3G0224480), ISA3 (NC10G0165420)
  Homologues of 1,4-alpha-glucan-branching enzyme (SBE3) = any of NC1G0131220, NC1G0018110

(7) Amylose biosynthesis by Granule-Bound Starch Synthase (GBSS)
ADP-alpha-D-glucose + (1,4-alpha-glycosyl)n => amylose + ADP + H+
Compartment: amyloplast
Catalyst: granule-bound Starch Synthase (GBSS), alpha-1,4-glucan glucosyltransferase (ADP-glucose donor) activity (EC 2.4.1.21)
Where:
  granule-bound Starch Synthase (GBSS) = any of Homologues of granule-bound starch synthase 1 (GBSSI, or Waxy), Homologues of granule-bound starch synthase II (GBSSII)
  Homologues of granule-bound starch synthase 1 (GBSSI, or Waxy) = any of granule-bound starch synthase 1 (GBSSI, or Waxy) (NC10G0144800), granule-bound starch synthase 1 (GBSSI, or Waxy) (NC9G0272460)
  Homologues of granule-bound starch synthase II (GBSSII) = any of NC10G0144800, NC9G0272460

(8) ADP-glucose pyrophosphorylase (AGPase)
G1P + H+ + ATP => ADP-D-glucose + PPi
Compartment: cytosol
Catalyst: AGPase-cytosolic, glucose-1-phosphate adenylyltransferase activity (EC 2.7.7.27)
Where:
  ADP-D-glucose = ADP alpha-D-glucoside
  AGPase-cytosolic = complex of 2 Homologues of AGPL2, 2 Homologues of AGPS2
  Homologues of AGPL2 = any of NC2G0010270, NC11G0015340
  Homologues of AGPS2 = any of NC3G0227200, NC8G0216000

(9) Phosphoglucomutase (plastid stroma)
G6P => G1P
Compartment: amyloplast
Catalyst: NC12G0249170, phosphoglucomutase activity (EC 5.4.2.2)
Follows, from another pathway: UTP--glucose-1-phosphate uridylyltransferase (in Galactose degradation II)

Genes (22): NC10G0144800, NC10G0165420, NC11G0015340, NC11G0116600, NC12G0249170, NC1G0018110, NC1G0131220, NC1G0134700, NC2G0010270, NC2G0033750, NC2G0036780, NC3G0224480, NC3G0227200, NC5G0251600, NC7G0246790, NC8G0211930, NC8G0215150, NC8G0216000, NC9G0112470, NC9G0171050, NC9G0172780, NC9G0272460